Organism: Solanum lycopersicum
Source: MapMan bin assignment (MapMan store resource 539)

Acetic acid biosynthesis (8):
- ADH2 (alcohol dehydrogenase)
- ALDH2B7a (aldehyde dehydrogenase family 2 member B7a)
- LOC101246495 (pyruvate decarboxylase 1)
- LOC101247173 (pyruvate decarboxylase 1-like)
- LOC101254910 (pyruvate decarboxylase 2)
- LOC101256911 (pyruvate decarboxylase 1)
- LOC101257095 (benzaldehyde dehydrogenase, mitochondrial-like)
- LOC101261114 (alcohol dehydrogenase 1)

Lactic acid (2):
ldh1, ldh2

MapMan bin: Carbohydrate metabolism > fermentation
Identifier: 3.11
Parent bin: Carbohydrate metabolism
Child terms with annotated genes: Carbohydrate metabolism > fermentation > acetic acid biosynthesis (8); Carbohydrate metabolism > fermentation > lactic acid fermentation (2)
